Organism: Brachybacterium faecium DSM 4810. Proteins placed by automatic annotation (unreviewed entries).

Sub-pathway: UDP from UMP (UMPK route)
Step 1 of 1: UMP kinase (EC 2.7.4.22). Genes: pyrH (Bfae_10140, C7MB89)
  UMP + ATP = UDP + ADP [RHEA:24400]

Sub-pathway: CTP from UDP
Step 2 of 2: CTP synthase (glutamine hydrolyzing) (EC 6.3.4.2). Genes: pyrG (Bfae_13730, C7MCA3)
  UTP + L-glutamine + ATP + H2O = CTP + L-glutamate + ADP + phosphate + 2 H(+) [RHEA:26426]
  UTP + NH4(+) + ATP = CTP + ADP + phosphate + 2 H(+) [RHEA:16597]
  L-glutamine + H2O = L-glutamate + NH4(+) [RHEA:15889]

Pathway: CTP biosynthesis via de novo pathway (pyrimidine metabolism) in Brachybacterium faecium DSM 4810.
